Organism: Flavobacterium xinjiangense. Proteins placed by automatic annotation (unreviewed entries).

Sub-pathway: 1-deoxy-D-xylulose 5-phosphate from D-glyceraldehyde 3-phosphate and pyruvate
Step 1 of 1: 1-deoxy-D-xylulose-5-phosphate synthase (EC 2.2.1.7). Genes: dxs (SAMN05216269_101409, A0A1M7EB38)
  D-glyceraldehyde 3-phosphate + pyruvate + H(+) = 1-deoxy-D-xylulose 5-phosphate + CO2 [RHEA:12605]

Pathway: 1-deoxy-D-xylulose 5-phosphate biosynthesis (metabolic intermediate biosynthesis) in Flavobacterium xinjiangense.
